Pathway: Carbapenem biosynthesis - Planococcus shixiaomingii
KEGG pathway pshx00332
Organism: Planococcus shixiaomingii (Prokaryotes > Bacteria > Bacilli > Planococcus)
Projected from a reference pathway through KEGG orthologs, so not all of it need apply to this organism.
Only part of this genome's gene assignments is listed here.
Class: Metabolism > Biosynthesis of other secondary metabolites

## Reactions
L-Glutamate => L-Glutamyl 5-phosphate. ATP + L-Glutamate <=> ADP + L-Glutamyl 5-phosphate (R00239, EC 2.7.2.11). Catalysed by glutamate 5-kinase: proB (QWY21_18840).
L-Glutamyl 5-phosphate => L-Glutamate 5-semialdehyde. L-Glutamate 5-semialdehyde + Orthophosphate + NADP+ <=> L-Glutamyl 5-phosphate + NADPH + H+ (R03313, EC 1.2.1.41). Catalysed by glutamate-5-semialdehyde dehydrogenase: QWY21_18835.
